Galactose metabolism in Streptococcus danieliae

Class: Carbohydrate metabolism. Proteins placed by automatic annotation (unreviewed entries).

Member: galactokinase (EC 2.7.1.6). Genes: galK (HZY93_02330, A0A7Z0LCL2)
  alpha-D-galactose + ATP = alpha-D-galactose 1-phosphate + ADP + H(+) [RHEA:13553]
Member: UDP-glucose--hexose-1-phosphate uridylyltransferase (EC 2.7.7.12). Genes: galT (HZY93_02325, A0A7Z0LCB1)
  alpha-D-galactose 1-phosphate + UDP-alpha-D-glucose = alpha-D-glucose 1-phosphate + UDP-alpha-D-galactose [RHEA:13989]
Member: UDP-glucose 4-epimerase (EC 5.1.3.2). Genes: galE (HZY93_06665, A0A7Z0LE13), galE (HZY93_02540, A0A7Z0RQN6)
  UDP-alpha-D-glucose = UDP-alpha-D-galactose [RHEA:22168]
